MapMan bin: RNA processing > RNA surveillance > mRNA deadenylation-dependent decay > mRNA helicase (DHH1/DDX6)
Species: Marchantia polymorpha
Database: MapMan bin assignment (PLAZA 5.0)
Identifier: 16.4.2.6
Parent bin: RNA processing > RNA surveillance > mRNA deadenylation-dependent decay

Genes assigned to this bin (1):
- Mapoly0009s0142
